Organism: Homo sapiens
Evidence: text mining, prediction, high-throughput screens or automatic expansion of pathway diagrams; not curated as such by hand

Text-mined or predicted regulation:
1. Transcription factors without a cited paper, each regulates transcription of [this gene product]: CEBPA, E2F1, E2F4, EGR1, ESR1, ETS1, FOS, FOXA1, GATA2, GATA3, HNF4A, SOX2, SPI1, STAT1, TAL1, TFAP2C [PAZAR, DoRothEA confidence D]; CTCF [ARACNe-GTEx, PAZAR, DoRothEA confidence D]; FOXJ2, FOXK2, NFE2L1, PCGF2 [ReMap, DoRothEA confidence D]; SRF, SUZ12 [ENCODE-proximal]

Target: RSRC1
Identifier: Q96IZ7
Protein name: Serine/Arginine-related protein 53